AGORA2 Streptococcus dysgalactiae subsp equisimilis SK1250: Xenobiotics metabolism
Organism: Streptococcus dysgalactiae subsp equisimilis SK1250
26 reactions and 20 genes.

reaction | equation | compartment | EC | gene rule | PMID
alcophosphamide:NAD+ oxidoreductase | Aldophosphamide + H+ + NADH <-> Alcophosphamide + NAD+ | cytosol | - | HMPREF9963_RS01670 or HMPREF9963_RS01665 | -
2-carboxybenzaldehyde dehydrogenase | H2O + NAD+ + o-Formylbenzoic acid <-> 2 H+ + NADH + Phthalate | cytosol | - | WP_003062217.1 or HMPREF9963_RS06525 | -
Cyanohydrin benzaldehyde-lyase | Cyanohydrin <-> hydrogen cyanide + Ketone | cytosol | - | WP_003056561.1 | -
cis-3-Chloro-2-propene-1-ol:NAD+ oxidoreductase | cis-3-Chloro-2-propene-1-ol + NAD+ <-> cis-3-Chloroallyl aldehyde + H+ + NADH | cytosol | - | HMPREF9963_RS01665 or HMPREF9963_RS01670 | -
Cyromazine hydrolase | Cyclopropylmelamine + H2O + H+ <-> N-Cyclopropylammeline + Ammonium | cytosol | - | HMPREF9963_RS10170 | -
N-Cyclopropylammeline Hydrolase | N-Cyclopropylammeline + H2O + H+ <-> N-Cyclopropylammelide + Ammonium | cytosol | - | HMPREF9963_RS10170 | -
N-Cyclopropylammelide Hydrolase | N-Cyclopropylammelide + H2O + H+ <-> Cyanuric acid + Cyclopropylamine | cytosol | - | HMPREF9963_RS10170 | -
5-deoxy-5-fluorocytidine aminohydrolase | 5-Deoxy-5-fluorocytidine + H2O + H+ <-> 5-Deoxy-5-fluorouridine + Ammonium | cytosol | - | HMPREF9963_RS08600 | -
formaldehyde:NAD+ oxidoreductase (mycothiol-formylating) | formaldehyde + Mycothiol + NAD+ <-> H+ + NADH + S-Formylmycothiol | cytosol | - | HMPREF9963_RS06525 or WP_003062217.1 | -
N-Formimino-L-aspartate hydroxylase | N-Formimino-L-aspartate <-> H2O + Imidazolone acetate | cytosol | - | HMPREF9963_RS02455 or HMPREF9963_RS06975 | -
5-fluorouridine monophosphate:diphosphate phospho-alpha-D-ribosyl-transferase | 5-Fluorouracil + H+ + 5-Phospho-alpha-D-ribose 1-diphosphate <-> 5-Fluorouridine monophosphate + Diphosphate | cytosol | - | WP_003061940.1 or HMPREF9963_RS01580 | -
SN38 glucuronide glucuronosohydrolase | H2O + SN38 glucuronide <-> D-glucuronate + SN-38 | cytosol | - | HMPREF9963_RS09140 | -
2-Hydroxy-cyclohexan-1-one amidohydrolase | epsilon-Caprolactam + H2O <-> 6-Aminohexanoate | cytosol | - | HMPREF9963_RS02455 or HMPREF9963_RS06975 | -
Trichloroethanol:NAD+ Oxidoreductase | Chloral Hydrate + H+ + NADH -> Trichloroethanol + H2O + NAD+ | cytosol | 1.1.1.1 | HMPREF9963_RS01665 or HMPREF9963_RS01670 | -
4-Hydroxymethylsalicylaldehyde: NAD+ Oxidoreductase | 2-Hydroxy-4-hydroxymethyl-benzaldehyde + H2O + NAD+ <-> 4-Hydroxymethylsalicylate + 2 H+ + NADH | cytosol | - | WP_003062217.1 or HMPREF9963_RS06525 | -
1-Hydroxy-2-naphthaldehyde: NAD+ Oxidoreductase | 1-Hydroxy-2-naphthaldehyde + H2O + NAD+ <-> 1-Hydroxy-2-naphthoate + 2 H+ + NADH | cytosol | - | HMPREF9963_RS06525 or WP_003062217.1 | -
4-hydroxy-5-phenyltetrahydro-1,3-oxazin-2-one:NAD+ oxidoreductase | 4-Hydroxy-5-phenyltetrahydro-1,3-oxazin-2-one + NAD+ <-> 5-Phenyl-1,3-oxazinane-2,4-dione + H+ + NADH | cytosol | - | HMPREF9963_RS01670 or HMPREF9963_RS01665 | -
ATP:5-methyldeoxycytidine-5-phosphate phosphotransferase | ATP + Deoxy-5-methylcytidylate <-> 5-Methyldeoxycytidine diphosphate + ADP | cytosol | - | pyrH [WP_003049878.1] | -
3-Methylsalicylaldehyde: NAD+ Oxidoreductase | H2O + 2-Hydroxy-3-methylbenzaldehyde + NAD+ <-> 3-Methylsalicylate + 2 H+ + NADH | cytosol | - | HMPREF9963_RS06525 or WP_003062217.1 | -
1-Naphthaldehyde: NAD+ Oxidoreductase | 1-Naphthaldehyde + H2O + NAD+ <-> alpha-Naphthoic acid + 2 H+ + NADH | cytosol | - | HMPREF9963_RS06525 or WP_003062217.1 | -
2-Naphthaldehyde: NAD+ Oxidoreductase | 2-Naphthaldehyde + H2O + NAD+ <-> beta-Naphthoic acid + 2 H+ + NADH | cytosol | - | HMPREF9963_RS06525 or WP_003062217.1 | -
2-phenyl-1,3-propanediol monocarbamate:NAD+ oxidoreductase | 2-Phenyl-1,3-propanediol monocarbamate + NAD+ <-> 3-Carbamoyl-2-phenylpropionaldehyde + H+ + NADH | cytosol | - | HMPREF9963_RS01665 or HMPREF9963_RS01670 | -
ATP:streptomycin 6-phosphotransferase | ATP + Streptomycin <-> ADP + Streptomycin 6-phosphate | cytosol | - | HMPREF9963_RS02125 or WP_003059931.1 | -
trans-3-Chloro-2-propene-1-ol:NAD+ oxidoreductase | NAD+ + trans-3-Chloro-2-propene-1-ol <-> H+ + NADH + trans-3-Chloroallyl aldehyde | cytosol | - | HMPREF9963_RS01670 or HMPREF9963_RS01665 | -
6-thioinosine 5-monophosphate:NAD+ oxidoreductase | 6-Thioinosine 5-monophosphate + H2O + NAD+ <-> 6-Thioxanthine 5-monophosphate + H+ + NADH | cytosol | - | WP_003060436.1 | -
ATP:viomycin O-phosphotransferase | ATP + Viomycin <-> ADP + H+ + O-Phosphoviomycin | cytosol | - | HMPREF9963_RS03855 or WP_003060188.1 or I6H74_RS02475 [WP_003055714.1] or I6H74_RS06960 [WP_003057015.1] | -

Genes: HMPREF9963_RS01670, HMPREF9963_RS01665, WP_003062217.1, HMPREF9963_RS06525, WP_003056561.1, HMPREF9963_RS10170, HMPREF9963_RS08600, HMPREF9963_RS02455, HMPREF9963_RS06975, WP_003061940.1, HMPREF9963_RS01580, HMPREF9963_RS09140, pyrH, HMPREF9963_RS02125, WP_003059931.1, WP_003060436.1, HMPREF9963_RS03855, WP_003060188.1, I6H74_RS02475, I6H74_RS06960